Organism: Rattus norvegicus

Inferred computationally, by protein orthology, from the curated human pathway; names of forms and residue numbers follow that pathway's proteins.

Steps in order:

Step 1. Arachidonate is epoxidated to 5,6-EET by CYP(4)
Reaction: NADPH + AA + O2 + H+ -> NADP+ + 5,6-EET + H2O
Compartment: cytosol
Catalyst: CYP(4) [endoplasmic reticulum membrane], monooxygenase activity
Where:
  AA = arachidonate
  CYP(4) = any of CYP1A1, CYP1A2, CYP1B1, Homologues of CYP2J2
  Homologues of CYP2J2 = any of CYP2J2 (Cyp2j16), CYP2J2 (Cyp2j3)
Evidence (PubMed): 15258110, 8631948
Leads to: step 2

Step 2. 5,6-EET is hydrolysed to 5,6-DHET by EPHX2
Reaction: 5,6-EET + H2O -> 5,6-DHET
Compartment: cytosol
Catalyst: EPHX2 dimer, epoxide hydrolase activity (EC 3.3.2.10)
Where:
  EPHX2 dimer = complex of 2 EPHX2, 2 Mg2+
Evidence (PubMed): 12468260, 15096040

Step 3. Arachidonate is epoxidated to 14,15-EET by CYP(5)
Reaction: NADPH + AA + O2 + H+ -> NADP+ + 14,15-EET + H2O
Compartment: cytosol
Catalyst: CYP(5) [endoplasmic reticulum membrane], monooxygenase activity
Where:
  CYP(5) = any of CYP1A1, CYP1A2, CYP1B1, Homologues of CYP2J2, Homologues of CYP2C19, CYP2C19 (Cyp2c7)
  Homologues of CYP2C19 = any of CYP2C19 (Cyp2c7), CYP2C19 (Cyp2c11)
Evidence (PubMed): 15258110, 9866708, 8631948, 7625847
Leads to: step 4

Step 4. 14,15-EET is hydrolysed to 14,15-DHET by EPHX2
Reaction: 14,15-EET + H2O -> 14,15-DHET
Compartment: cytosol
Catalyst: EPHX2 dimer, epoxide hydrolase activity (EC 3.3.2.10)
Where:
  14,15-DHET = (5Z,8Z,11Z)-14,15-dihydroxyicosatrienoate
Evidence (PubMed): 12468260, 15096040

Step 5. Arachidonate is epoxidated to 8,9-EET by CYP(5)
Reaction: NADPH + AA + O2 + H+ -> NADP+ + 8,9-EET + H2O
Compartment: cytosol
Catalyst: CYP(5) [endoplasmic reticulum membrane], monooxygenase activity
Evidence (PubMed): 15258110, 9866708, 8631948, 7625847
Leads to: step 6

Step 6. 8,9-EET is hydrolysed to 8.9-DHET by EPHX2
Reaction: 8,9-EET + H2O -> 8,9-DHET
Compartment: cytosol
Catalyst: EPHX2 dimer, epoxide hydrolase activity (EC 3.3.2.10)
Where:
  8,9-DHET = (5Z,11Z,14Z)-8,9-dihydroxyicosatrienoate
Evidence (PubMed): 12468260, 15096040

Step 7. Arachidonate is epoxidated to 11,12-EET by CYP(5)
Reaction: NADPH + AA + O2 + H+ -> NADP+ + H2O + 11,12-EET
Compartment: cytosol
Catalyst: CYP(5) [endoplasmic reticulum membrane], monooxygenase activity
Evidence (PubMed): 15258110, 9866708, 8631948, 7625847
Leads to: step 8

Step 8. 11,12-EET is hydrolysed to 11,12-DHET by EPHX2
Reaction: H2O + 11,12-EET -> 11,12-DHET
Compartment: cytosol
Catalyst: EPHX2 dimer, epoxide hydrolase activity (EC 3.3.2.10)
Where:
  11,12-DHET = (5Z,8Z,14Z)-11,12-dihydroxyicosatrienoate
Evidence (PubMed): 12468260, 15096040

Participating genes (8): Cyp1a1, Cyp1a2, Cyp1b1, Cyp2c11, Cyp2c7, Cyp2j16, Cyp2j3, Ephx2

Name of the pathway: Synthesis of epoxy (EET) and dihydroxyeicosatrienoic acids (DHET)
Reactome R-RNO-2142670; GO: epoxygenase P450 pathway (GO:0019373)

Part of: Arachidonate metabolism

Evidence (PubMed): 10681399, 19244215